A KEGG organism pathway
Organism: Endomicrobium proavitum (Prokaryotes > Bacteria > Elusimicrobiota > Endomicrobium)
Projected from a reference pathway through KEGG orthologs, so not all of it need apply to this organism.

Reaction sequence 1
1. IMP => Xanthosine 5'-phosphate. IMP + NAD+ + H2O <=> Xanthosine 5'-phosphate + NADH + H+ (R01130, EC 1.1.1.205). Catalysed by IMP dehydrogenase: guaB (Epro_1198).
2. Xanthosine 5'-phosphate => GMP. ATP + Xanthosine 5'-phosphate + Ammonia <=> AMP + Diphosphate + GMP (R01230, EC 6.3.5.2). Catalysed by GMP synthase (glutamine-hydrolysing): guaA (Epro_0652). Alternatively: ATP + Xanthosine 5'-phosphate + L-Glutamine + H2O <=> AMP + Diphosphate + GMP + L-Glutamate (R01231, EC 6.3.5.2). Catalysed by GMP synthase (glutamine-hydrolysing): guaA.
3. GMP <=> GDP. ATP + GMP <=> ADP + GDP (R00332, EC 2.7.4.8). Catalysed by guanylate kinase: gmk (Epro_0173).
4. GDP <=> GTP. ATP + GDP <=> ADP + GTP (R00330, EC 2.7.4.6). Catalysed by nucleoside-diphosphate kinase: ndk (Epro_0607).

Reaction sequence 2
1. IMP => N6-(1,2-Dicarboxyethyl)-AMP. GTP + IMP + L-Aspartate <=> GDP + Orthophosphate + N6-(1,2-Dicarboxyethyl)-AMP (R01135, EC 6.3.4.4). Catalysed by adenylosuccinate synthase: purA (Epro_0659).
2. N6-(1,2-Dicarboxyethyl)-AMP => AMP. N6-(1,2-Dicarboxyethyl)-AMP <=> Fumarate + AMP (R01083, EC 4.3.2.2). Catalysed by adenylosuccinate lyase: purB (Epro_0629).
3. AMP <=> ADP. ATP + AMP <=> 2 ADP (R00127, EC 2.7.4.3). Catalysed by adenylate kinase: adk (Epro_1315).
4. ADP <=> ATP. ATP + NDP <=> ADP + Nucleoside triphosphate (R00331, EC 2.7.4.6). Catalysed by nucleoside-diphosphate kinase: ndk.

Reaction sequence 3 (genes listed for only part of it)
1. 5-Phospho-alpha-D-ribose 1-diphosphate + L-Glutamine => 5-Phosphoribosylamine. 5-Phosphoribosylamine + Diphosphate + L-Glutamate <=> L-Glutamine + 5-Phospho-alpha-D-ribose 1-diphosphate + H2O (R01072, EC 2.4.2.14). Catalysed by amidophosphoribosyltransferase: purF (Epro_0370).
2. 5-Phosphoribosylamine => 5'-Phosphoribosylglycinamide. ATP + 5-Phosphoribosylamine + Glycine <=> ADP + Orthophosphate + 5'-Phosphoribosylglycinamide (R04144, EC 6.3.4.13). Catalysed by phosphoribosylamine---glycine ligase: purD (Epro_0639).
3. 5'-Phosphoribosylglycinamide => 5'-Phosphoribosyl-N-formylglycinamide. 10-Formyltetrahydrofolate + 5'-Phosphoribosylglycinamide <=> Tetrahydrofolate + 5'-Phosphoribosyl-N-formylglycinamide (R04325, EC 2.1.2.2). Catalysed by phosphoribosylglycinamide formyltransferase 1: purN (Epro_0630).
4. 5'-Phosphoribosyl-N-formylglycinamide => 2-(Formamido)-N1-(5'-phosphoribosyl)acetamidine. ATP + 5'-Phosphoribosyl-N-formylglycinamide + L-Glutamine + H2O <=> ADP + Orthophosphate + 2-(Formamido)-N1-(5'-phosphoribosyl)acetamidine + L-Glutamate (R04463, EC 6.3.5.3). Catalysed by phosphoribosylformylglycinamidine synthase subunit PurS: purS (Epro_0642); phosphoribosylformylglycinamidine synthase subunit PurQ / glutaminase: purQ (Epro_0640); phosphoribosylformylglycinamidine synthase subunit PurL: purL (Epro_0641).
5. 2-(Formamido)-N1-(5'-phosphoribosyl)acetamidine => Aminoimidazole ribotide. ATP + 2-(Formamido)-N1-(5'-phosphoribosyl)acetamidine <=> ADP + Orthophosphate + Aminoimidazole ribotide (R04208, EC 6.3.3.1). Catalysed by phosphoribosylformylglycinamidine cyclo-ligase: purM (Epro_1032).
6. Aminoimidazole ribotide => 5-Carboxyamino-1-(5-phospho-D-ribosyl)imidazole. Reaction R07404. No gene is listed for this step.
7. 5-Carboxyamino-1-(5-phospho-D-ribosyl)imidazole <=> 1-(5-Phospho-D-ribosyl)-5-amino-4-imidazolecarboxylate (R07405, EC 5.4.99.18). Catalysed by 5-(carboxyamino)imidazole ribonucleotide mutase: purE (Epro_0638).
8. 1-(5-Phospho-D-ribosyl)-5-amino-4-imidazolecarboxylate <=> 1-(5'-Phosphoribosyl)-5-amino-4-(N-succinocarboxamide)-imidazole. ATP + 1-(5-Phospho-D-ribosyl)-5-amino-4-imidazolecarboxylate + L-Aspartate <=> ADP + Orthophosphate + 1-(5'-Phosphoribosyl)-5-amino-4-(N-succinocarboxamide)-imidazole (R04591, EC 6.3.2.6). Catalysed by phosphoribosylaminoimidazole-succinocarboxamide synthase: purC (Epro_0643).
9. 1-(5'-Phosphoribosyl)-5-amino-4-(N-succinocarboxamide)-imidazole <=> 1-(5'-Phosphoribosyl)-5-amino-4-imidazolecarboxamide. 1-(5'-Phosphoribosyl)-5-amino-4-(N-succinocarboxamide)-imidazole <=> Fumarate + 1-(5'-Phosphoribosyl)-5-amino-4-imidazolecarboxamide (R04559, EC 4.3.2.2). Catalysed by adenylosuccinate lyase: purB.
10. 1-(5'-Phosphoribosyl)-5-amino-4-imidazolecarboxamide => 1-(5'-Phosphoribosyl)-5-formamido-4-imidazolecarboxamide. 10-Formyltetrahydrofolate + 1-(5'-Phosphoribosyl)-5-amino-4-imidazolecarboxamide <=> Tetrahydrofolate + 1-(5'-Phosphoribosyl)-5-formamido-4-imidazolecarboxamide (R04560, EC 2.1.2.3). Catalysed by phosphoribosylaminoimidazolecarboxamide formyltransferase / IMP cyclohydrolase: purH (Epro_0496).
11. 1-(5'-Phosphoribosyl)-5-formamido-4-imidazolecarboxamide <=> IMP. IMP + H2O <=> 1-(5'-Phosphoribosyl)-5-formamido-4-imidazolecarboxamide (R01127, EC 3.5.4.10). Catalysed by phosphoribosylaminoimidazolecarboxamide formyltransferase / IMP cyclohydrolase: purH.

Reaction sequence 4
1. ADP => dADP. dADP + Thioredoxin disulfide + H2O <=> Thioredoxin + ADP (R02017, EC 1.17.4.1). Catalysed by ribonucleoside-diphosphate reductase alpha chain: nrdE (Epro_0655).
2. dADP <=> dATP. ATP + dADP <=> ADP + dATP (R01137, EC 2.7.4.6). Catalysed by nucleoside-diphosphate kinase: ndk.
3. New starting compound: GDP => dGDP. dGDP + Thioredoxin disulfide + H2O <=> GDP + Thioredoxin (R02019, EC 1.17.4.1). Catalysed by ribonucleoside-diphosphate reductase alpha chain: nrdE.
4. dGDP <=> dGTP. ATP + dGDP <=> ADP + dGTP (R01857, EC 2.7.4.6). Catalysed by nucleoside-diphosphate kinase: ndk.
5. New starting compound: CDP => dCDP. dCDP + Thioredoxin disulfide + H2O <=> Thioredoxin + CDP (R02024, EC 1.17.4.1). Catalysed by ribonucleoside-diphosphate reductase alpha chain: nrdE.
6. dCDP => dCTP. ATP + dCDP <=> ADP + dCTP (R02326, EC 2.7.4.6). Catalysed by nucleoside-diphosphate kinase: ndk.
7. New starting compound: UDP => dUDP. dUDP + Thioredoxin disulfide + H2O <=> Thioredoxin + UDP (R02018, EC 1.17.4.1). Catalysed by ribonucleoside-diphosphate reductase alpha chain: nrdE.
8. dUDP => dUTP. ATP + dUDP <=> ADP + dUTP (R02331, EC 2.7.4.6). Catalysed by nucleoside-diphosphate kinase: ndk.

Reaction sequence 5 (genes listed for only part of it)
1. AMP => IMP. Reaction R00181. No gene is listed for this step.
2. IMP => Inosine. IMP + H2O <=> Inosine + Orthophosphate (R01126, EC 3.1.3.5). Catalysed by 5'/3'-nucleotidase: surE (Epro_0302).
3. From the substrate of step 1: AMP => Adenosine. AMP + H2O <=> Adenosine + Orthophosphate (R00183, EC 3.1.3.5). Catalysed by 5'/3'-nucleotidase: surE.
4. Adenosine => Inosine. Adenosine + H2O <=> Inosine + Ammonia (R01560, EC 3.5.4.4). Catalysed by purine-nucleoside/S-methyl-5'-thioadenosine phosphorylase / adenosine deaminase: Epro_0921.
5. Inosine <=> Hypoxanthine. Inosine + Orthophosphate <=> Hypoxanthine + alpha-D-Ribose 1-phosphate (R01863, EC 2.4.2.1). Catalysed by purine-nucleoside phosphorylase: punA (Epro_0257); purine-nucleoside/S-methyl-5'-thioadenosine phosphorylase / adenosine deaminase: Epro_0921.
6. Hypoxanthine => Xanthine. Reaction R01768 or R01769. No gene is listed for this step.
7. Xanthine => Urate. Reaction R02103 or R02107. No gene is listed for this step.

Reaction sequence 6 (genes listed for only part of it)
1. GMP => Guanosine. GMP + H2O <=> Guanosine + Orthophosphate (R01227, EC 3.1.3.5). Catalysed by 5'/3'-nucleotidase: surE.
2. Guanosine <=> Guanine. Guanosine + Orthophosphate <=> Guanine + alpha-D-Ribose 1-phosphate (R02147, EC 2.4.2.1). Catalysed by purine-nucleoside phosphorylase: punA; purine-nucleoside/S-methyl-5'-thioadenosine phosphorylase / adenosine deaminase: Epro_0921.
3. Guanine => Xanthine. Guanine + H2O <=> Xanthine + Ammonia (R01676, EC 3.5.4.3). Catalysed by guanine deaminase: guaD (Epro_0318).
4. Xanthine => Urate. Reaction R02103 or R02107. No gene is listed for this step.

Further reactions
- D-Ribose 5-phosphate => 5-Phospho-alpha-D-ribose 1-diphosphate. ATP + D-Ribose 5-phosphate <=> AMP + 5-Phospho-alpha-D-ribose 1-diphosphate (R01049, EC 2.7.6.1). Catalysed by ribose-phosphate pyrophosphokinase: prsA (Epro_1212).
- 1-(5'-Phosphoribosyl)-5-amino-4-imidazolecarboxamide <=> 5-Amino-4-imidazolecarboxyamide. 1-(5'-Phosphoribosyl)-5-amino-4-imidazolecarboxamide + Diphosphate <=> 5-Amino-4-imidazolecarboxyamide + 5-Phospho-alpha-D-ribose 1-diphosphate (R04378, EC 2.4.2.7). Catalysed by adenine phosphoribosyltransferase: apt (Epro_0416).
- Adenine <=> Deoxyadenosine. Deoxyadenosine + Orthophosphate <=> Adenine + 2-Deoxy-D-ribose 1-phosphate (R02557, EC 2.4.2.1). Catalysed by purine-nucleoside phosphorylase: punA.
- dAMP <=> dADP. ATP + dAMP <=> ADP + dADP (R01547, EC 2.7.4.3). Catalysed by adenylate kinase: adk.
- dAMP <=> Deoxyadenosine. dAMP + H2O <=> Deoxyadenosine + Orthophosphate (R02088, EC 3.1.3.5). Catalysed by 5'/3'-nucleotidase: surE.
- Deoxyinosine <=> Hypoxanthine. Deoxyinosine + Orthophosphate <=> Hypoxanthine + 2-Deoxy-D-ribose 1-phosphate (R02748, EC 2.4.2.1). Catalysed by purine-nucleoside phosphorylase: punA.
- AMP <=> Adenine. AMP + Diphosphate <=> Adenine + 5-Phospho-alpha-D-ribose 1-diphosphate (R00190, EC 2.4.2.7). Catalysed by adenine phosphoribosyltransferase: apt.
- Adenosine <=> Adenine. Adenosine + Orthophosphate <=> Adenine + alpha-D-Ribose 1-phosphate (R01561, EC 2.4.2.1). Catalysed by purine-nucleoside phosphorylase: punA; purine-nucleoside/S-methyl-5'-thioadenosine phosphorylase / adenosine deaminase: Epro_0921.
- Xanthosine 5'-phosphate => Xanthosine. Xanthosine 5'-phosphate + H2O <=> Xanthosine + Orthophosphate (R02719, EC 3.1.3.5). Catalysed by 5'/3'-nucleotidase: surE.
- Xanthosine <=> Xanthine. Xanthosine + Orthophosphate <=> Xanthine + alpha-D-Ribose 1-phosphate (R02297, EC 2.4.2.1). Catalysed by purine-nucleoside phosphorylase: punA.
- ATP => dATP. ATP + Formate <=> dATP + CO2 + H2O (R11634, EC 1.1.98.6). Catalysed by ribonucleoside-triphosphate reductase (formate): nrdD (Epro_0967).
- dGTP => dGMP. dGTP + H2O <=> dGMP + Diphosphate (R01855, EC 3.6.1.-). Catalysed by XTP/dITP diphosphohydrolase: rdgB (Epro_0148).
- dGMP <=> Deoxyguanosine. dGMP + H2O <=> Deoxyguanosine + Orthophosphate (R01968, EC 3.1.3.5). Catalysed by 5'/3'-nucleotidase: surE.
- dGMP <=> dGDP. ATP + dGMP <=> ADP + dGDP (R02090, EC 2.7.4.8). Catalysed by guanylate kinase: gmk.
- N6-Succino-2-amino-2'-deoxyadenylate => dZMP. N6-Succino-2-amino-2'-deoxyadenylate <=> dZMP + Fumarate (R12851, EC 4.3.2.2). Catalysed by adenylosuccinate lyase: purB.
- dZMP => dZDP. dZMP + ATP <=> dZDP + ADP (R12852, EC 2.7.4.8). Catalysed by guanylate kinase: gmk.
- dZDP => dZTP. dZDP + ATP <=> dZTP + ADP (R12853, EC 2.7.4.6). Catalysed by nucleoside-diphosphate kinase: ndk.
- Deoxyguanosine <=> Guanine. Deoxyguanosine + Orthophosphate <=> Guanine + 2-Deoxy-D-ribose 1-phosphate (R01969, EC 2.4.2.1). Catalysed by purine-nucleoside phosphorylase: punA.
- GTP => Guanosine 3'-diphosphate 5'-triphosphate. ATP + GTP <=> AMP + Guanosine 3'-diphosphate 5'-triphosphate (R00429, EC 2.7.6.5). Catalysed by GTP diphosphokinase / guanosine-3',5'-bis(diphosphate) 3'-diphosphatase: Epro_0461.
- Guanosine 3',5'-bis(diphosphate) <=> GDP. Guanosine 3',5'-bis(diphosphate) + H2O <=> GDP + Diphosphate (R00336, EC 3.1.7.2). Catalysed by GTP diphosphokinase / guanosine-3',5'-bis(diphosphate) 3'-diphosphatase: Epro_0461.
- GTP => dGTP. GTP + Formate <=> dGTP + CO2 + H2O (R11633, EC 1.1.98.6). Catalysed by ribonucleoside-triphosphate reductase (formate): nrdD.
- IDP <=> ITP. ATP + IDP <=> ADP + ITP (R00722, EC 2.7.4.6). Catalysed by nucleoside-diphosphate kinase: ndk.
- ITP => IMP. ITP + H2O <=> IMP + Diphosphate (R00720, EC 3.6.1.66). Catalysed by XTP/dITP diphosphohydrolase: rdgB.
- ADP-ribose => D-Ribose 5-phosphate. ADP-ribose + H2O <=> AMP + D-Ribose 5-phosphate (R01054, EC 3.6.1.13, 3.6.1.-). Catalysed by ADP-ribose diphosphatase: nudF (Epro_0605).
- alpha-D-Ribose 1-phosphate <=> D-Ribose 5-phosphate (R01057, EC 5.4.2.7). Catalysed by phosphopentomutase: deoB (Epro_0256).
- XTP => Xanthosine 5'-phosphate. XTP + H2O <=> Xanthosine 5'-phosphate + Diphosphate (R02720, EC 3.6.1.66). Catalysed by XTP/dITP diphosphohydrolase: rdgB.
- dIDP <=> dITP. ATP + dIDP <=> ADP + dITP (R03530, EC 2.7.4.6). Catalysed by nucleoside-diphosphate kinase: ndk.
- dITP => 2'-Deoxyinosine 5'-phosphate. dITP + H2O <=> 2'-Deoxyinosine 5'-phosphate + Diphosphate (R03531, EC 3.6.1.66). Catalysed by XTP/dITP diphosphohydrolase: rdgB.
- 3'-AMP => Adenosine. 3'-AMP + H2O <=> Adenosine + Orthophosphate (R01562, EC 3.1.3.6). Catalysed by 5'/3'-nucleotidase: surE.
- Guanosine 3'-phosphate => Guanosine. Guanosine 3'-phosphate + H2O <=> Guanosine + Orthophosphate (R02148, EC 3.1.3.6). Catalysed by 5'/3'-nucleotidase: surE.

The pathway described above: Purine metabolism - Endomicrobium proavitum
KEGG pathway epo00230
Class: Metabolism > Nucleotide metabolism

Modules complete in this genome
- Adenine ribonucleotide biosynthesis, IMP => ADP,ATP (M00049)
- Guanine ribonucleotide biosynthesis, IMP => GDP,GTP (M00050)
- PRPP biosynthesis, ribose-5P => PRPP (M00005)
